(R)-mevalonate biosynthesis in Hortaea werneckii EXF-2000

Class: Metabolic intermediate biosynthesis. Proteins placed by automatic annotation (unreviewed entries).

Sub-pathway: (R)-mevalonate from acetyl-CoA
Step 3 of 3: hydroxymethylglutaryl-CoA reductase (NADPH) (EC 1.1.1.34). Genes: BTJ68_11878 (A0A1Z5SU73), BTJ68_03936 (A0A1Z5TKC7)
  (R)-mevalonate + 2 NADP(+) + CoA = (3S)-3-hydroxy-3-methylglutaryl-CoA + 2 NADPH + 2 H(+) [RHEA:15989]
